S-adenosylmethioninamine biosynthesis in Anabas testudineus

Class: Amine and polyamine biosynthesis. Proteins placed by automatic annotation (unreviewed entries).

Sub-pathway: S-adenosylmethioninamine from S-adenosyl-L-methionine
Step 1 of 1: adenosylmethionine decarboxylase (EC 4.1.1.50). Genes: AMD1 (A0A3Q1IAE1)
  S-adenosyl-L-methionine + H(+) = S-adenosyl 3-(methylsulfanyl)propylamine + CO2 [RHEA:15981]
